Pathway: Arginine and proline metabolism - Pseudosulfitobacter pseudonitzschiae
KEGG pathway spse00330
Organism: Pseudosulfitobacter pseudonitzschiae (Prokaryotes > Bacteria > Alphaproteobacteria > Pseudosulfitobacter)
The steps and any description are KEGG's general ones. This genome's genes are matched to them by orthology.
Class: Metabolism > Amino acid metabolism

Proline biosynthesis, glutamate => proline (module M00015, complete in this genome)
1. L-Glutamate => L-Glutamyl 5-phosphate. ATP + L-Glutamate <=> ADP + L-Glutamyl 5-phosphate (R00239, EC 2.7.2.11). Catalysed by glutamate 5-kinase: proB (SULPSESMR1_01187), proB (SULPSESMR1_01493).
2. L-Glutamyl 5-phosphate => L-Glutamate 5-semialdehyde. L-Glutamate 5-semialdehyde + Orthophosphate + NADP+ <=> L-Glutamyl 5-phosphate + NADPH + H+ (R03313, EC 1.2.1.41). Catalysed by glutamate-5-semialdehyde dehydrogenase: proA (SULPSESMR1_01189), proA (SULPSESMR1_01494).
3. L-Glutamate 5-semialdehyde <=> (S)-1-Pyrroline-5-carboxylate. L-Glutamate 5-semialdehyde <=> (S)-1-Pyrroline-5-carboxylate + H2O (R03314). Non-enzymatic.
4. (S)-1-Pyrroline-5-carboxylate <=> L-Proline. L-Proline + NADP+ <=> (S)-1-Pyrroline-5-carboxylate + NADPH + H+ (R01251, EC 1.5.1.2). Catalysed by pyrroline-5-carboxylate reductase: proC (SULPSESMR1_01188), proC (SULPSESMR1_02376), proC (SULPSESMR1_03394), SULPSESMR1_03589, proC (SULPSESMR1_03712), SULPSESMR1_04290.

Polyamine biosynthesis, arginine => ornithine => putrescine (module M00134, complete in this genome)
1. L-Arginine => L-Ornithine. L-Arginine + H2O <=> L-Ornithine + Urea (R00551, EC 3.5.3.1). Catalysed by arginase: arcA (SULPSESMR1_01738).
2. L-Ornithine => Putrescine. L-Ornithine <=> Putrescine + CO2 (R00670, EC 4.1.1.17). Catalysed by ornithine decarboxylase: ldc (SULPSESMR1_02781).

Proline degradation, proline => glutamate (module M00970, complete in this genome)
1. L-Proline => (S)-1-Pyrroline-5-carboxylate. L-Proline + Quinone <=> (S)-1-Pyrroline-5-carboxylate + Hydroquinone (R01253, EC 1.5.5.2). Catalysed by RHH-type transcriptional regulator, proline utilization regulon repressor / proline dehydrogenase / delta 1-pyrroline-5-carboxylate dehydrogenase: putA (SULPSESMR1_02083).
2. (S)-1-Pyrroline-5-carboxylate <=> L-Glutamate 5-semialdehyde. L-Glutamate 5-semialdehyde <=> (S)-1-Pyrroline-5-carboxylate + H2O (R03314). Non-enzymatic.
3. L-Glutamate 5-semialdehyde => L-Glutamate. L-Glutamate 5-semialdehyde + NADP+ + H2O <=> L-Glutamate + NADPH + H+ (R13148, EC 1.2.1.88). Catalysed by RHH-type transcriptional regulator, proline utilization regulon repressor / proline dehydrogenase / delta 1-pyrroline-5-carboxylate dehydrogenase: putA.

GABA biosynthesis, prokaryotes, putrescine => GABA (module M00136, partly present)
1. Putrescine => gamma-L-Glutamylputrescine. Reaction R07414. No gene is listed for this step.
2. gamma-L-Glutamylputrescine => gamma-Glutamyl-gamma-aminobutyraldehyde. gamma-L-Glutamylputrescine + H2O + Oxygen <=> gamma-Glutamyl-gamma-aminobutyraldehyde + Ammonia + Hydrogen peroxide (R07415, EC 1.4.3.-). Catalysed by gamma-glutamylputrescine oxidase: puuB (SULPSESMR1_00799).
3. gamma-Glutamyl-gamma-aminobutyraldehyde => 4-(L-gamma-Glutamylamino)butanoate. gamma-Glutamyl-gamma-aminobutyraldehyde + NAD+ + H2O <=> 4-(L-gamma-Glutamylamino)butanoate + NADH + H+ (R07417, EC 1.2.1.99). Catalysed by 4-(gamma-glutamylamino)butanal dehydrogenase: puuC (SULPSESMR1_00275). Alternatively: gamma-Glutamyl-gamma-aminobutyraldehyde + NADP+ + H2O <=> 4-(L-gamma-Glutamylamino)butanoate + NADPH + H+ (R07418, EC 1.2.1.99). Catalysed by 4-(gamma-glutamylamino)butanal dehydrogenase: puuC.
4. 4-(L-gamma-Glutamylamino)butanoate => 4-Aminobutanoate. Reaction R07419. No gene is listed for this step.

Further reactions
* Agmatine => Putrescine. Agmatine + H2O <=> Putrescine + Urea (R01157, EC 3.5.3.11). Catalysed by agmatinase: gpuA (SULPSESMR1_01585).
* N4-Acetylaminobutanal => 4-Acetamidobutanoate. N4-Acetylaminobutanal + NAD+ + H2O <=> 4-Acetamidobutanoate + NADH + H+ (R05050, EC 1.2.1.3). Catalysed by aldehyde dehydrogenase (NAD+): ald (SULPSESMR1_02237), aldA (SULPSESMR1_02910), ald (SULPSESMR1_02934), betB (SULPSESMR1_03143), alkH (SULPSESMR1_04193).
* (S)-1-Pyrroline-5-carboxylate <=> L-Proline. L-Proline + NAD+ <=> (S)-1-Pyrroline-5-carboxylate + NADH + H+ (R01248, EC 1.5.1.2). Catalysed by pyrroline-5-carboxylate reductase: proC, SULPSESMR1_03589, SULPSESMR1_04290.
* 4-Guanidinobutanamide => 4-Guanidinobutanoate. 4-Guanidinobutanamide + H2O <=> 4-Guanidinobutanoate + Ammonia (R03180, EC 3.5.1.4). Catalysed by amidase: aam (SULPSESMR1_01239), mdlY (SULPSESMR1_03392), aam (SULPSESMR1_04057), gatA (SULPSESMR1_04763).
* 4-Guanidinobutanoate <=> 4-Aminobutanoate. 4-Guanidinobutanoate + H2O <=> 4-Aminobutanoate + Urea (R01990, EC 3.5.3.7). Catalysed by guanidinobutyrase: gbuA (SULPSESMR1_01311).
* L-Arginine => 5-Guanidino-2-oxopentanoate. L-Arginine + Pyruvate <=> 5-Guanidino-2-oxopentanoate + L-Alanine (R08197, EC 2.6.1.84). Catalysed by arginine:pyruvate transaminase: aruH (SULPSESMR1_01753).
* 5-Guanidino-2-oxopentanoate => 4-Guanidinobutanal. 5-Guanidino-2-oxopentanoate <=> 4-Guanidinobutanal + CO2 (R03178, EC 4.1.1.75). Catalysed by 5-guanidino-2-oxopentanoate decarboxylase: aruI (SULPSESMR1_00851).
* Agmatine => N-Carbamoylputrescine. Agmatine + H2O <=> N-Carbamoylputrescine + Ammonia (R01416, EC 3.5.3.12). Catalysed by agmatine deiminase: aguA (SULPSESMR1_03393).
* 4-Aminobutyraldehyde => 4-Aminobutanoate. 4-Aminobutyraldehyde + NADP+ + H2O <=> 4-Aminobutanoate + NADPH + H+ (R01986, EC 1.2.1.3). Catalysed by aldehyde dehydrogenase (NAD+): ald, aldA, betB, alkH.
* 4-Aminobutyraldehyde => 4-Aminobutanoate. 4-Aminobutyraldehyde + NAD+ + H2O <=> 4-Aminobutanoate + NADH + H+ (R02549, EC 1.2.1.19, 1.2.1.3). Catalysed by aldehyde dehydrogenase (NAD+): ald, aldA, betB, alkH; aminobutyraldehyde dehydrogenase: prr (SULPSESMR1_01346).
* Putrescine => 4-Aminobutyraldehyde. Putrescine + Pyruvate <=> 4-Aminobutyraldehyde + L-Alanine (R08714, EC 2.6.1.113). Catalysed by putrescine---pyruvate transaminase: bauA (SULPSESMR1_03273).
* Carboxyspermidine => Spermidine. Carboxyspermidine <=> Spermidine + CO2 (R09081, EC 4.1.1.96). Catalysed by carboxynorspermidine decarboxylase: nspC (SULPSESMR1_01760).
* Creatine => Urea + Sarcosine. Creatine + H2O <=> Sarcosine + Urea (R01566, EC 3.5.3.3). Catalysed by creatinase: SULPSESMR1_03417.
* Creatinine <=> Creatine. Creatinine + H2O <=> Creatine (R01884, EC 3.5.2.10). Catalysed by creatinine amidohydrolase: mftE (SULPSESMR1_03987).
* Creatinine => N-Methylhydantoin. Creatinine + H2O <=> N-Methylhydantoin + Ammonia (R02922, EC 3.5.4.21). Catalysed by cytosine/creatinine deaminase: codAch2 (SULPSESMR1_03984).
* N-Methylhydantoin <=> N-Carbamoylsarcosine. ATP + N-Methylhydantoin + 2 H2O <=> ADP + Orthophosphate + N-Carbamoylsarcosine (R03187, EC 3.5.2.14). Catalysed by N-methylhydantoinase A: apc3 (SULPSESMR1_03582), apc3 (SULPSESMR1_03608), apc3 (SULPSESMR1_04047), apc3 (SULPSESMR1_04319); N-methylhydantoinase B: apc4 (SULPSESMR1_03581), apc4 (SULPSESMR1_03607), apc4 (SULPSESMR1_04048), apc4 (SULPSESMR1_04318).
* L-Glutamate 5-semialdehyde => L-Glutamate. L-Glutamate 5-semialdehyde + NAD+ + H2O <=> L-Glutamate + NADH + H+ (R00245, EC 1.2.1.88). Catalysed by RHH-type transcriptional regulator, proline utilization regulon repressor / proline dehydrogenase / delta 1-pyrroline-5-carboxylate dehydrogenase: putA.
* (S)-1-Pyrroline-5-carboxylate => L-Glutamate. (S)-1-Pyrroline-5-carboxylate + NAD+ + 2 H2O <=> L-Glutamate + NADH + H+ (R00707, EC 1.2.1.88). Catalysed by RHH-type transcriptional regulator, proline utilization regulon repressor / proline dehydrogenase / delta 1-pyrroline-5-carboxylate dehydrogenase: putA.
* L-1-Pyrroline-3-hydroxy-5-carboxylate => Hydroxyproline. Hydroxyproline + NAD+ <=> L-1-Pyrroline-3-hydroxy-5-carboxylate + NADH + H+ (R03291, EC 1.5.1.2). Catalysed by pyrroline-5-carboxylate reductase: proC, SULPSESMR1_03589, SULPSESMR1_04290.
* L-1-Pyrroline-3-hydroxy-5-carboxylate => Hydroxyproline. Hydroxyproline + NADP+ <=> L-1-Pyrroline-3-hydroxy-5-carboxylate + NADPH + H+ (R03293, EC 1.5.1.2). Catalysed by pyrroline-5-carboxylate reductase: proC, SULPSESMR1_03589, SULPSESMR1_04290.
* L-4-Hydroxyglutamate semialdehyde => L-erythro-4-Hydroxyglutamate. L-erythro-4-Hydroxyglutamate + NADH + H+ <=> L-4-Hydroxyglutamate semialdehyde + NAD+ + H2O (R05051, EC 1.2.1.88). Catalysed by RHH-type transcriptional regulator, proline utilization regulon repressor / proline dehydrogenase / delta 1-pyrroline-5-carboxylate dehydrogenase: putA.
* L-erythro-4-Hydroxyglutamate => (4R)-4-Hydroxy-2-oxoglutarate. L-erythro-4-Hydroxyglutamate + 2-Oxoglutarate <=> (4R)-4-Hydroxy-2-oxoglutarate + L-Glutamate (R05052, EC 2.6.1.1). Catalysed by aspartate aminotransferase: SULPSESMR1_00769; aspartate aminotransferase: tyrB (SULPSESMR1_03432).
* L-erythro-4-Hydroxyglutamate => (4R)-4-Hydroxy-2-oxoglutarate. D-Aspartate + (4R)-4-Hydroxy-2-oxoglutarate <=> Oxaloacetate + L-erythro-4-Hydroxyglutamate (R05053, EC 2.6.1.21). Catalysed by D-alanine transaminase: dat (SULPSESMR1_03499).
* L-1-Pyrroline-3-hydroxy-5-carboxylate => L-erythro-4-Hydroxyglutamate. L-1-Pyrroline-3-hydroxy-5-carboxylate + NAD+ + 2 H2O <=> L-erythro-4-Hydroxyglutamate + NADH + H+ (R04444, EC 1.2.1.88). Catalysed by RHH-type transcriptional regulator, proline utilization regulon repressor / proline dehydrogenase / delta 1-pyrroline-5-carboxylate dehydrogenase: putA.
* L-1-Pyrroline-3-hydroxy-5-carboxylate => L-erythro-4-Hydroxyglutamate. L-1-Pyrroline-3-hydroxy-5-carboxylate + NADP+ + 2 H2O <=> L-erythro-4-Hydroxyglutamate + NADPH + H+ (R04445, EC 1.2.1.88). Catalysed by RHH-type transcriptional regulator, proline utilization regulon repressor / proline dehydrogenase / delta 1-pyrroline-5-carboxylate dehydrogenase: putA.
* L-Ornithine <=> L-Proline. L-Ornithine <=> L-Proline + Ammonia (R00671, EC 4.3.1.12). Catalysed by ornithine cyclodeaminase: arcB (SULPSESMR1_01739).
* Peptide => L-Proline. Peptide + H2O <=> L-Proline + Peptide (R00135, EC 3.4.11.5). Catalysed by proline iminopeptidase: pip (SULPSESMR1_03120).
* trans-3-Hydroxy-L-proline => 1-Pyrroline-2-carboxylate. trans-3-Hydroxy-L-proline <=> 1-Pyrroline-2-carboxylate + H2O (R04374, EC 4.2.1.77). Catalysed by trans-L-3-hydroxyproline dehydratase: SULPSESMR1_03590, SULPSESMR1_03888, SULPSESMR1_04291.
* Carboxynorspermidine => Norspermidine. Carboxynorspermidine <=> Norspermidine + CO2 (R09082, EC 4.1.1.96). Catalysed by carboxynorspermidine decarboxylase: nspC.

Modules complete in this genome
* Polyamine biosynthesis, arginine => ornithine => putrescine (M00134)
* Proline biosynthesis, glutamate => proline (M00015)
* Proline degradation, proline => glutamate (M00970)
